Peroxisome - Flammeovirga sp. MY04
KEGG pathway flm04146
Organism: Flammeovirga sp. MY04 (Prokaryotes > Bacteria > Bacteroidota > Flammeovirga)
Derived from the reference map by orthology, which does not show that the pathway is active here.
Class: Cellular Processes > Transport and catabolism

Genes
  MY04_0425: AMP-binding protein [K01897; EC 6.2.1.3]
  MY04_1477: long-chain fatty acid--CoA ligase [K01897; EC 6.2.1.3]
  MY04_1965: AMP-binding protein [K01897; EC 6.2.1.3]
  MY04_3310: long-chain fatty acid--CoA ligase [K01897; EC 6.2.1.3]
  MY04_4708: long-chain fatty acid--CoA ligase [K01897; EC 6.2.1.3]
  MY04_0177: NADP-dependent isocitrate dehydrogenase [K00031; EC 1.1.1.42]
  MY04_1839: hydroxymethylglutaryl-CoA lyase [K01640; EC 4.1.3.4]
  MY04_3905: superoxide dismutase [K04564; EC 1.15.1.1]
